Threonine biosynthesis in Pyrolobus fumarii 1A

Genome GCF_000223395.1 (Crenarchaeota); 2 of 3 orthologous groups present.

- ThrB, Homoserine kinase (COG0083; EC 2.7.1.39): PYRFU_RS03470 (WP_014026250.1, 318 aa)
  L-homoserine + ATP = O-phospho-L-homoserine + ADP + H(+)
- ThrC, Threonine synthase (COG0498; EC 4.2.3.1): PYRFU_RS06750 (WP_014026911.1, 283 aa), PYRFU_RS07835 (WP_014027130.1, 417 aa)
  O-phospho-L-homoserine + H2O = L-threonine + phosphate
Not found in this genome: SrkA (COG2334)
